Pathway: Citrate cycle (TCA cycle) - Sporosarcina ureae
KEGG pathway sure00020
Organism: Sporosarcina ureae (Prokaryotes > Bacteria > Bacilli > Sporosarcina)
The steps and any description are KEGG's general ones. This genome's genes are matched to them by orthology.
Only part of this genome's gene assignments is listed here.
Class: Metabolism > Carbohydrate metabolism

## Citrate cycle, second carbon oxidation, 2-oxoglutarate => oxaloacetate (module M00011, complete in this genome)
(1) 2-Oxoglutarate + Enzyme N6-(lipoyl)lysine => [Dihydrolipoyllysine-residue succinyltransferase] S-succinyldihydrolipoyllysine. 2-Oxoglutarate + Thiamin diphosphate <=> 3-Carboxy-1-hydroxypropyl-ThPP + CO2 (R00621, EC 1.2.4.2). Catalysed by 2-oxoglutarate dehydrogenase E1 component: SporoP32a_01080. Then: 3-Carboxy-1-hydroxypropyl-ThPP + Enzyme N6-(lipoyl)lysine <=> [Dihydrolipoyllysine-residue succinyltransferase] S-succinyldihydrolipoyllysine + Thiamin diphosphate (R03316, EC 1.2.4.2). Catalysed by 2-oxoglutarate dehydrogenase E1 component: SporoP32a_01080. Alternatively: 2-Oxoglutarate + Enzyme N6-(lipoyl)lysine <=> [Dihydrolipoyllysine-residue succinyltransferase] S-succinyldihydrolipoyllysine + CO2 (R01700, EC 1.2.4.2). Catalysed by 2-oxoglutarate dehydrogenase E1 component: SporoP32a_01080.
(2) [Dihydrolipoyllysine-residue succinyltransferase] S-succinyldihydrolipoyllysine <=> Succinyl-CoA + Enzyme N6-(dihydrolipoyl)lysine. Reaction R02570.
(3) Enzyme N6-(dihydrolipoyl)lysine <=> Enzyme N6-(lipoyl)lysine. Enzyme N6-(dihydrolipoyl)lysine + NAD+ <=> Enzyme N6-(lipoyl)lysine + NADH + H+ (R07618, EC 1.8.1.4). Catalysed by dihydrolipoyl dehydrogenase: SporoP32a_00500, SporoP32a_14210.
(4) Succinyl-CoA <=> Succinate. ATP + Succinate + CoA <=> ADP + Orthophosphate + Succinyl-CoA (R00405, EC 6.2.1.5). Catalysed by succinyl-CoA synthetase alpha subunit: SporoP32a_14820; succinyl-CoA synthetase beta subunit: sucC (SporoP32a_14815).
(5) Succinate <=> Fumarate. Quinone + Succinate <=> Hydroquinone + Fumarate (R02164, EC 1.3.5.1). Catalysed by succinate dehydrogenase flavoprotein subunit: sdhA (SporoP32a_02500); succinate dehydrogenase iron-sulfur subunit: sdhB (SporoP32a_02495); succinate dehydrogenase cytochrome b subunit: SporoP32a_02505.
(6) Fumarate <=> (S)-Malate. Reaction R01082.
(7) (S)-Malate => Oxaloacetate. Reaction R00342 or R00361.

## Pyruvate oxidation, pyruvate => acetyl-CoA (module M00307, complete in this genome)
(1) Pyruvate + Thiamin diphosphate => 2-(alpha-Hydroxyethyl)thiamine diphosphate. Pyruvate + Thiamin diphosphate <=> 2-(alpha-Hydroxyethyl)thiamine diphosphate + CO2 (R00014, EC 1.2.4.1). Catalysed by pyruvate dehydrogenase E1 component subunit alpha: SporoP32a_14195; pyruvate dehydrogenase E1 component subunit beta: SporoP32a_14200.
(2) 2-(alpha-Hydroxyethyl)thiamine diphosphate + Enzyme N6-(lipoyl)lysine <=> [Dihydrolipoyllysine-residue acetyltransferase] S-acetyldihydrolipoyllysine + Thiamin diphosphate (R03270, EC 1.2.4.1). Catalysed by pyruvate dehydrogenase E1 component subunit alpha: SporoP32a_14195; pyruvate dehydrogenase E1 component subunit beta: SporoP32a_14200.
(3) [Dihydrolipoyllysine-residue acetyltransferase] S-acetyldihydrolipoyllysine <=> Acetyl-CoA + Enzyme N6-(dihydrolipoyl)lysine. Acetyl-CoA + Enzyme N6-(dihydrolipoyl)lysine <=> CoA + [Dihydrolipoyllysine-residue acetyltransferase] S-acetyldihydrolipoyllysine (R02569, EC 2.3.1.12). Catalysed by pyruvate dehydrogenase E2 component (dihydrolipoyllysine-residue acetyltransferase): SporoP32a_04900, SporoP32a_14205.
- Alternative to steps 1-3: Pyruvate => Acetyl-CoA. Pyruvate + CoA + NAD+ <=> Acetyl-CoA + CO2 + NADH + H+ (R00209, EC 1.2.1.104). Catalysed by pyruvate dehydrogenase E1 component subunit alpha: SporoP32a_14195; pyruvate dehydrogenase E1 component subunit beta: SporoP32a_14200; dihydrolipoyl dehydrogenase: SporoP32a_00500, SporoP32a_14210; pyruvate dehydrogenase E2 component (dihydrolipoyllysine-residue acetyltransferase): SporoP32a_04900, SporoP32a_14205.
(4) Enzyme N6-(dihydrolipoyl)lysine <=> Enzyme N6-(lipoyl)lysine. Reaction R07618 (SporoP32a_00500, SporoP32a_14210), as in step 3 of module M00011.

## Further reactions
- Acetyl-CoA + Oxaloacetate <=> Citrate. Citrate + CoA <=> Acetyl-CoA + H2O + Oxaloacetate (R00351, EC 2.3.3.5). Catalysed by 2-methylcitrate synthase: SporoP32a_02875.
- Oxaloacetate => Phosphoenolpyruvate. ATP + Oxaloacetate <=> ADP + Phosphoenolpyruvate + CO2 (R00341, EC 4.1.1.49). Catalysed by phosphoenolpyruvate carboxykinase (ATP): SporoP32a_03995.
- Pyruvate => Oxaloacetate. ATP + Pyruvate + HCO3- <=> ADP + Orthophosphate + Oxaloacetate (R00344, EC 6.4.1.1). Catalysed by pyruvate carboxylase: SporoP32a_14275.

## Modules complete in this genome
- Citrate cycle, first carbon oxidation, oxaloacetate => 2-oxoglutarate (M00010)
- Citrate cycle, second carbon oxidation, 2-oxoglutarate => oxaloacetate (M00011)
- Gluconeogenesis, oxaloacetate => fructose-6P (M00003)
- Pyruvate oxidation, pyruvate => acetyl-CoA (M00307)
